A KEGG organism pathway
Organism: Pendulispora rubella (Prokaryotes > Bacteria > Myxococcota > Pendulispora)
Projected from a reference pathway through KEGG orthologs, so not all of it need apply to this organism.

[Reactions]
- 1,2-Dichloroethane => 2-Chloroethanol. 1,2-Dichloroethane + H2O <=> 2-Chloroethanol + Hydrochloric acid (R05284, EC 3.8.1.5). Catalysed by haloalkane dehalogenase: LVJ94_32250.
- Chloroacetaldehyde => Chloroacetic acid. Chloroacetaldehyde + NAD+ + H2O <=> Chloroacetic acid + NADH + H+ (R05286, EC 1.2.1.3). Catalysed by aldehyde dehydrogenase (NAD+): LVJ94_15640.
- Chloroacetic acid => Glycolate. Chloroacetic acid + H2O <=> Glycolate + Hydrochloric acid (R05287, EC 3.8.1.2, 3.8.1.3). Catalysed by 2-haloacid dehalogenase: LVJ94_03615; haloacetate dehalogenase: LVJ94_00725, LVJ94_01920.
- trans-1,3-Dichloropropene => trans-3-Chloro-2-propene-1-ol. trans-1,3-Dichloropropene + H2O <=> trans-3-Chloro-2-propene-1-ol + Hydrochloric acid (R05367, EC 3.8.1.5). Catalysed by haloalkane dehalogenase: LVJ94_32250.
- trans-3-Chloro-2-propene-1-ol => trans-3-Chloroallyl aldehyde. trans-3-Chloro-2-propene-1-ol + NAD+ <=> trans-3-Chloroallyl aldehyde + NADH + H+ (R05233, EC 1.1.1.1). Catalysed by alcohol dehydrogenase: LVJ94_27955; S-(hydroxymethyl)glutathione dehydrogenase / alcohol dehydrogenase: LVJ94_09045; alcohol dehydrogenase, propanol-preferring: LVJ94_13415.
- trans-3-Chloroallyl aldehyde => trans-3-Chloroacrylic acid. trans-3-Chloroallyl aldehyde + H2O <=> trans-3-Chloroacrylic acid + 2 H+ (R05237, EC 1.2.1.3). Catalysed by aldehyde dehydrogenase (NAD+): LVJ94_15640.
- cis-1,3-Dichloropropene => cis-3-Chloro-2-propene-1-ol. cis-1,3-Dichloropropene + H2O <=> cis-3-Chloro-2-propene-1-ol + Hydrochloric acid (R05368, EC 3.8.1.5). Catalysed by haloalkane dehalogenase: LVJ94_32250.
- cis-3-Chloro-2-propene-1-ol => cis-3-Chloroallyl aldehyde. cis-3-Chloro-2-propene-1-ol + NAD+ <=> cis-3-Chloroallyl aldehyde + NADH + H+ (R05234, EC 1.1.1.1). Catalysed by alcohol dehydrogenase: LVJ94_27955; S-(hydroxymethyl)glutathione dehydrogenase / alcohol dehydrogenase: LVJ94_09045; alcohol dehydrogenase, propanol-preferring: LVJ94_13415.
- cis-3-Chloroallyl aldehyde => cis-3-Chloroacrylic acid. cis-3-Chloroallyl aldehyde + H2O <=> cis-3-Chloroacrylic acid + 2 H+ (R05238, EC 1.2.1.3). Catalysed by aldehyde dehydrogenase (NAD+): LVJ94_15640.

The pathway described above: Chloroalkane and chloroalkene degradation - Pendulispora rubella
KEGG pathway prue00625
Class: Metabolism > Xenobiotics biodegradation and metabolism
